# Vancomycin resistance - Algirhabdus cladophorae
KEGG pathway acld01502
Organism: Algirhabdus cladophorae (Prokaryotes > Bacteria > Alphaproteobacteria > Algirhabdus)
Derived from the reference map by orthology, which does not show that the pathway is active here.
Only part of this genome's gene assignments is listed here.
Class: Human Diseases > Drug resistance: antimicrobial

Genes
* mraY (ACIRQ6_04810): phospho-N-acetylmuramoyl-pentapeptide-transferase [K01000; EC 2.7.8.13]
* alr (ACIRQ6_05415): alanine racemase [K01775; EC 5.1.1.1]
* murF (ACIRQ6_04805): UDP-N-acetylmuramoyl-tripeptide--D-alanyl-D-alanine ligase [K01929; EC 6.3.2.10]
